Biotin biosynthesis in Pseudomonas linyingensis

Class: Cofactor biosynthesis. Proteins placed by automatic annotation (unreviewed entries).

Sub-pathway: 7,8-diaminononanoate from 8-amino-7-oxononanoate (SAM route)
Step 1 of 1: adenosylmethionine--8-amino-7-oxononanoate transaminase (EC 2.6.1.62). Genes: bioA (SAMN05216201_104189, A0A1H6W3G6)
  (8S)-8-amino-7-oxononanoate + S-adenosyl-L-methionine = S-adenosyl-4-methylsulfanyl-2-oxobutanoate + (7R,8S)-7,8-diammoniononanoate [RHEA:16861]

Sub-pathway: biotin from 7,8-diaminononanoate
Step 1 of 2: dethiobiotin synthase (EC 6.3.3.3). Genes: bioD (SAMN05216201_102210, A0A1H6TEJ4)
  (7R,8S)-7,8-diammoniononanoate + CO2 + ATP = (4R,5S)-dethiobiotin + ADP + phosphate + 3 H(+) [RHEA:15805]
Step 2 of 2: biotin synthase (EC 2.8.1.6). Genes: bioB (SAMN05216201_102206, A0A1H6TQ73)
  (4R,5S)-dethiobiotin + (sulfur carrier)-SH + 2 reduced [2Fe-2S]-[ferredoxin] + 2 S-adenosyl-L-methionine = (sulfur carrier)-H + biotin + 2 5'-deoxyadenosine + 2 L-methionine + 2 oxidized [2Fe-2S]-[ferredoxin] [RHEA:22060]

Not placed at a step:
Member: malonyl-[acyl-carrier protein] O-methyltransferase (EC 2.1.1.197). Genes: bioC (SAMN05216201_102209, A0A1H6TEF0)
  malonyl-[ACP] + S-adenosyl-L-methionine = malonyl-[ACP] methyl ester + S-adenosyl-L-homocysteine [RHEA:17105]
Member: 8-amino-7-oxononanoate synthase (EC 2.3.1.47). Genes: bioF (SAMN05216201_102207, A0A1H6TRL8)
  6-carboxyhexanoyl-[ACP] + L-alanine + H(+) = (8S)-8-amino-7-oxononanoate + holo-[ACP] + CO2 [RHEA:42288]
